# Atrazine degradation - Bordetella genomosp. 8
KEGG pathway bgv00791
Organism: Bordetella genomosp. 8 (Prokaryotes > Bacteria > Betaproteobacteria > Bordetella)
Genes are placed on KEGG's reference pathway by orthology. The organism may not use every step.
Class: Metabolism > Xenobiotics biodegradation and metabolism

Reactions:
- Urea => CO2. Urea + H2O <=> CO2 + 2 Ammonia (R00131, EC 3.5.1.5). Catalysed by urease subunit alpha: CAL12_18380; urease subunit beta: CAL12_18375; urease subunit gamma: CAL12_18365.
- Urea-1-carboxylate => CO2. Urea-1-carboxylate + H2O <=> 2 CO2 + 2 Ammonia (R00005, EC 3.5.1.54). Catalysed by allophanate hydrolase: CAL12_04140.
- Urea => HCO3-. Urea + 2 H2O <=> HCO3- + 2 Ammonia (R13420, EC 3.5.1.5). Catalysed by urease subunit alpha: CAL12_18380; urease subunit beta: CAL12_18375; urease subunit gamma: CAL12_18365.
- Cyanuric acid => 1-Carboxybiuret. Cyanuric acid + H2O <=> 1-Carboxybiuret (R12332, EC 3.5.2.15). Catalysed by cyanuric acid amidohydrolase: CAL12_05640.
- 1-Carboxybiuret => Urea-1,3-dicarboxylate. 1-Carboxybiuret + H2O <=> Urea-1,3-dicarboxylate + Ammonia (R12333, EC 3.5.1.131). Catalysed by 1-carboxybiuret hydrolase: CAL12_04115.
